One subsystem of Gut microbiome atlas model msp_1389, a genome-scale metabolic model of unclassified Anaeroplasmataceae (metagenomic species pangenome msp_1389): 9 reactions.
The model file names no subsystems; reactions are grouped by the subsystem or pathway that their identifiers have in BiGG, VMH, KEGG or MetaCyc, so a group may be only a fragment of its pathway.

reaction | equation | compartment | EC | gene rule | PMID
Glycerol:NAD+ oxidoreductase | NADH + H+ + D-Glyceraldehyde -> NAD + Glycerol | cytosol | 1.1.1.1, 1.1.1.2, 1.1.1.21, 1.1.1.72 | - | -
ATP:glycerol 3-phosphotransferase | ATP + Glycerol -> ADP + Glycerol-3-phosphate | cytosol | 2.7.1.30 | - | -
acyl-CoA:sn-glycerol-3-phosphate 1-O-acyltransferase | Glycerol-3-phosphate + Acyl-CoA -> CoA + 1-Acyl-sn-glycerol 3-phosphate | cytosol | 2.3.1.15 | - | -
1-acylglycerol-3-phosphate O-acyltransferase | 1-Acyl-sn-glycerol 3-phosphate + Acyl-CoA -> CoA + 1,2-diacyl-sn-glycerol 3-phosphate | cytosol | 2.3.1.51 | - | -
Glycerol:NADP+ oxidoreductase | NADPH + H+ + D-Glyceraldehyde -> NADP + Glycerol | cytosol | 1.1.1.1, 1.1.1.2, 1.1.1.21, 1.1.1.72 | - | -
Glycerol-ester acylhydrolase | H2O + Glyceride -> Carboxylic acid + H+ + Glycerol | cytosol | 3.1.1.23, 3.1.1.79 | - | -
UDPglucose:1,2-diacylglycerol 3-D-glucosyltransferase | UDP-glucose + 1,2-Diacyl-sn-glycerol <-> UDP + Glcbeta1->3acyl2Gro | cytosol | 2.4.1.157 | - | -
Diglucosyl diacylglycerol synthase | UDP-glucose + Glcbeta1->3acyl2Gro <-> UDP + Diglucosyl-diacylglycerol | cytosol | 2.4.1.- | - | -
Phosphatidylglycerol:membrane-derived-oligosaccharide-D-glucose | Phosphatidylglycerol + Diglucosyl-diacylglycerol <-> 1,2-Diacyl-sn-glycerol + Glycerophosphoglycoglycerolipid | cytosol | 2.7.8.20 | - | -

Subsystem: Glycerolipid metabolism